Protein lipoylation via exogenous pathway in Mixia osmundae IAM 14324

Class: Protein modification. Proteins placed by automatic annotation (unreviewed entries).

Other members. Genes: Mo03876 (E5Q_03876, G7E319)
